EMBL GEMs Pontibacillus litoralis JSM 072002, a genome-scale metabolic model of Pontibacillus litoralis JSM 072002: subsystems with one or two reactions
The model file names no subsystems; reactions are grouped by the subsystem or pathway that their identifiers have in BiGG, VMH, KEGG or MetaCyc, so a group may be only a fragment of its pathway.

Ubiquinone and other terpenoid-quinone biosynthesis
1. 2 succinyl 6 hydroxy 2 4 cyclohexadiene 1 carboxylate synthase (2S6HCCi), EC 2.2.1.9, 2.5.1.64, 4.1.1.71
   2-Oxoglutarate + H+ + Isochorismate => 2-Succinyl-6-hydroxy-2,4-cyclohexadiene-1-carboxylate + CO2 + Pyruvate  (cytosol)
   Genes: WP_036834189.1

Benzoate degradation
1. 3-oxoadipyl-CoA thiolase (3OXCOAT), EC 2.3.1.174
   Coenzyme A + 3-Oxoadipyl-CoA => Acetyl-CoA + Succinyl-CoA  (cytosol)
   Genes: WP_036834007.1 or WP_036834364.1

Urea cycle and metabolism of amino groups
1. 4-Aminobutyraldehyde:NAD+ oxidoreductase (4ABUTD), EC 1.2.1.3
   4-Aminobutanal + H2O + Nicotinamide adenine dinucleotide phosphate => 4-Aminobutanoate + 2 H+ + Nicotinamide adenine dinucleotide phosphate - reduced  (cytosol)
   Genes: WP_036833252.1

Vitamins & Cofactor Biosynthesis
1. [acyl-carrier-protein] phosphodiesterase (ACPpds), EC 3.1.4.14
   Acyl carrier protein + H2O => Apoprotein + H+ + Pantetheine 4'-phosphate  (cytosol)
   Genes: WP_036836306.1

Propanoate metabolism
1. Acetyl-CoA synthase (propionate) (ACS2), EC 6.2.1.17
   ATP + Coenzyme A + Propionate (n-C3:0) => AMP + Propanoyl-CoA + Diphosphate  (cytosol)
   Genes: WP_036833285.1 or WP_036835183.1
2. Propionyl-CoA carboxylase (PPCOAC), EC 6.4.1.3
   ATP + Bicarbonate + Propanoyl-CoA => ADP + H+ + (S)-Methylmalonyl-CoA + Phosphate  (cytosol)
   Genes: WP_036833955.1 or (WP_036833294.1 and WP_036833955.1)

Alternate Carbon, Butanediol Metabolism
1. Acetoin dehydrogenase (ACTD2)
   Coenzyme A + Nicotinamide adenine dinucleotide + R Acetoin => Acetaldehyde + Acetyl-CoA + H+ + Nicotinamide adenine dinucleotide - reduced  (cytosol)
   Genes: WP_036831528.1 and WP_052127083.1 and WP_052127084.1

Nucleotides
1. Adenylate kinase (d form) (ADKd)
   DAMP + DATP <=> 2 DADP  (cytosol)
   Genes: WP_036835542.1

Coenzymes and prosthetic groups
1. 4 amino 5 hydroxymethyl 2 methylpyrimidine synthetase (AHMMPS_1)
   5-amino-1-(5-phospho-D-ribosyl)imidazole + H2O => 4-Amino-5-hydroxymethyl-2-methylpyrimidine + Glycolaldehyde + 0.5 O2 + Phosphate  (cytosol)
2. Biotin synthase (BTS_1), EC 2.8.1.6
   Dethiobiotin + 2 Sulfur => Biotin + H+ + Hydrogen sulfide  (cytosol)
   Genes: WP_084600201.1

Purine metabolism (De novo)
1. Phosphoribosylaminoimidazole carboxylase  ATP dependent (AIRC1)
   5-amino-1-(5-phospho-D-ribosyl)imidazole + ATP + CO2 + H2O => 5-amino-1-(5-phospho-D-ribosyl)imidazole-4-carboxylate + ADP + 2 H+ + Phosphate  (cytosol)
   Genes: WP_036832712.1 and WP_036832770.1

Stickland Reaction
1. D-alanine transaminase (ALATA_D), EC 2.6.1.21
   2-Oxoglutarate + D-Alanine <=> D-Glutamate + Pyruvate  (cytosol)
   Genes: WP_036833549.1

Redox Metabolism
1. Aldehyde dehydrogenase  formaldehyde  NAD (ALDD1), EC 1.2.1.46
   Formaldehyde + H2O + Nicotinamide adenine dinucleotide => Formate + 2 H+ + Nicotinamide adenine dinucleotide - reduced  (cytosol)
   Genes: WP_036831366.1 or WP_036834012.1

Glycine, serine and threonine metabolism
1. Betaine-aldehyde dehydrogenase (BETALDHx), EC 1.2.1.8
   Betaine aldehyde + H2O + Nicotinamide adenine dinucleotide => Glycine betaine + 2 H+ + Nicotinamide adenine dinucleotide - reduced  (cytosol)
   Genes: WP_036834012.1
2. Glycine-cleavage complex (GCCa), EC 1.4.4.2
   Glycine + H+ + Lipoylprotein => CO2 + S Aminomethyldihydrolipoylprotein  (cytosol)
   Genes: WP_036830900.1 and WP_036830901.1

Alternate Carbon and Nitrogen source, Amines and Polyamines Metabolism
1. Betaine-aldehyde dehydrogenase (BETALDHy), EC 1.2.1.8
   Betaine aldehyde + H2O + Nicotinamide adenine dinucleotide phosphate => Glycine betaine + 2 H+ + Nicotinamide adenine dinucleotide phosphate - reduced  (cytosol)
   Genes: WP_036834012.1

Aromatic Compound degradation
1. Benzoylsuccinyl-CoA thiolase (BSCT)
   Coenzyme A + 4 H+ + O-Succinylbenzoyl-CoA <=> Succinyl-CoA + Benzoyl-CoA  (cytosol)
2. Succinyl:benzoate CoA transferase (SUCBZT1)
   4 H+ + Succinyl-CoA + Benzoate <=> Succinate + Benzoyl-CoA  (cytosol)

Other Amino Acid Metabolism
1. Choline dehydrogenase (CHOLD), EC 1.1.1.1
   Choline + Nicotinamide adenine dinucleotide => Betaine aldehyde + H+ + Nicotinamide adenine dinucleotide - reduced  (cytosol)
   Genes: WP_052127282.1
2. D amino acid oxidase (DALAOX), EC 1.4.3.3
   D-Alanine + H2O + O2 => Hydrogen peroxide + Ammonium + Pyruvate  (cytosol)
   Genes: WP_036834314.1

Folate biosynthesis
1. Dihydroneopterin aldolase (DHNPA_1)
   Dihydroneopterin => Glycolaldehyde + 2 Amino 4 hydroxy 6 hydroxymethyl 7 8 dihydropteridine  (cytosol)
   Genes: WP_036835495.1

Polyprenyl Metabolism
1. Decaprenyl synthase (DPPS), EC 2.5.1.91
   Farnesyl diphosphate + 7 Isopentenyl diphosphate => 7 Diphosphate + All trans Decaprenyl diphosphate  (cytosol)
2. Undecaprenyl-diphosphate synthase (UDPDPS)
   Isopentenyl diphosphate + All trans Decaprenyl diphosphate => Diphosphate + Undecaprenyl diphosphate  (cytosol)
   Genes: WP_036831916.1

Fatty Acid Metabolism
1. Fatty acid oxidation (n-C16:0) (FAO2)
   ATP + 8 Coenzyme A + 7 Flavin adenine dinucleotide oxidized + 7 H2O + Hexadecanoate (n-C16:0) + 7 Nicotinamide adenine dinucleotide => 8 Acetyl-CoA + AMP + 7 Flavin adenine dinucleotide reduced + 7 H+ + 7 Nicotinamide adenine dinucleotide - reduced + Diphosphate  (cytosol)
2. Fatty acid oxidation (octadecanoate) (FAO3)
   ATP + 9 Coenzyme A + 8 Flavin adenine dinucleotide oxidized + 8 H2O + 8 Nicotinamide adenine dinucleotide + Octadecanoate (n-C18:0) => 9 Acetyl-CoA + AMP + 8 Flavin adenine dinucleotide reduced + 8 H+ + 8 Nicotinamide adenine dinucleotide - reduced + Diphosphate  (cytosol)

Fructose and mannose metabolism
1. D Fructose 1 phosphate D glyceraldehyde 3 phosphate lyase (FBA2), EC 4.1.2.13
   D-Fructose 1-phosphate <=> Dihydroxyacetone phosphate + D-Glyceraldehyde  (cytosol)
   Genes: WP_036834448.1
2. Mannose 1 phosphate guanylyltransferase (MAN1PT), EC 2.7.7.13
   GTP + H+ + D-Mannose 1-phosphate => GDP-D-mannose + Diphosphate  (cytosol)
   Genes: WP_052127242.1 or WP_084600231.1

Methane metabolism
1. Formate dehydrogenase (FDH), EC 1.2.1.2
   Formate + Nicotinamide adenine dinucleotide => CO2 + Nicotinamide adenine dinucleotide - reduced  (cytosol)
   Genes: WP_036835737.1 and WP_036835739.1

Energy Metabolism
1. Quinon:iron(III) oxidoreductase (FERIRDe)
   2 Fe3+ [extracellular space] + Ubiquinol [cytosol] => 2 Fe2+ [extracellular space] + 2 H+ [extracellular space] + Ubiquinone [cytosol]

One carbon pool by folate
1. Glycine cleavage complex (GCCb), EC 2.1.2.10
   5,6,7,8-Tetrahydrofolate + S Aminomethyldihydrolipoylprotein => 5,10-Methylenetetrahydrofolate + Ammonium + Dihydrolipolprotein  (cytosol)
   Genes: WP_036830902.1 or (WP_036830902.1 and WP_036835098.1)

Galactose metabolism
1. Beta-glucuronidase (tryptophanyl) (GLCAASE3)
   H2O + Tryptophanyl-beta-D-glucuronide => D-Glucuronate + H+ + L-Tryptophan  (cytosol)
2. Glucuronosyltransferase (tryptophanyl) (GLCURT)
   L-Tryptophan + UDP-D-glucuronate <=> UDP + Tryptophanyl-beta-D-glucuronide  (cytosol)

Calvin cycle/Pentose phosphate pathway
1. Glyoxalase I; Ni-dependent (GLYOX_1), EC 4.4.1.5
   (R)-S-Lactoylglutathione <=> Reduced glutathione + Methylglyoxal  (cytosol)

Tyrosine metabolism
1. 2-hydroxyhepta-2,4-diene-1,7-dioate isomerase (HHDDI)
   2-Hydroxyhepta-2-4-dienedioate <=> 2-Oxohept-3-ene-1,7-dioate  (cytosol)
   Genes: WP_036836209.1 or WP_036836213.1

Terpenoid backbone biosynthesis
1. Hydroxymethylglutaryl-CoA lyase (HMGL), EC 4.1.3.4
   Hydroxymethylglutaryl CoA => Acetoacetate + Acetyl-CoA  (cytosol)
   Genes: WP_036833292.1

Putative Transporters
1. 3-(3-hydroxyphenyl)propionate transport via proton symport, reversible (HPPPNt2r)
   3-(3-hydroxy-phenyl)propionate [extracellular space] + H+ [extracellular space] <=> 3-(3-hydroxy-phenyl)propionate [cytosol] + H+ [cytosol]
   Genes: WP_036831702.1

Central Metabolism
1. Isobutyryl-CoA mutase (IBTMr), EC 5.4.99.13
   Butanoyl-CoA <=> Isobutyryl-CoA  (cytosol)
   Genes: WP_036833956.1 and WP_036833958.1
2. Inositol 2-dehydrogenase (INS2D), EC 1.1.1.18
   Myo-Inositol + Nicotinamide adenine dinucleotide => H+ + Nicotinamide adenine dinucleotide - reduced + 2-Inosose  (cytosol)
   Genes: WP_036833184.1

Fatty acid elongation
1. B-ketoacyl synthetase (palmitate, n-C16:0) (KAS8), EC 2.3.1.85
   Acetyl-CoA + 20 H+ + 7 Malonyl-CoA + 14 Nicotinamide adenine dinucleotide phosphate - reduced => 7 CO2 + 8 Coenzyme A + 6 H2O + Hexadecanoate (n-C16:0) + 14 Nicotinamide adenine dinucleotide phosphate  (cytosol)
   Genes: WP_036833113.1 and WP_036833114.1

Channel-type facilitator
1. Potassium transport out via proton antiport (Kt3r)
   Potassium [cytosol] + H+ [extracellular space] => H+ [cytosol] + Potassium [extracellular space]
   Genes: WP_036831071.1 or WP_036831073.1 or WP_036831081.1 or WP_036831089.1 or WP_036831674.1 or WP_036833337.1
2. Nitrite transport, extracellular (NARK)
   Nitrite [cytosol] => Nitrite [extracellular space]

Starch and sucrose metabolism
1. Alpha glucosidase (MALT), EC 3.2.1.20
   H2O + Maltose => 2 D-Glucose  (cytosol)
   Genes: WP_052127148.1

Inositol phosphate metabolism
1. Myo Inositol 1 phosphate synthase (MI1PS), EC 5.5.1.4
   D-Glucose 6-phosphate => 1D-myo-Inositol 1-phosphate  (cytosol)

1 2 Propanediol Catabolism
1. Methylmalonate-semialdehyde dehydrogenase (propanol) (MMSAD2), EC 1.2.1.87
   Coenzyme A + Nicotinamide adenine dinucleotide + Propanal <=> H+ + Nicotinamide adenine dinucleotide - reduced + Propanoyl-CoA  (cytosol)

Wood Ljungadhl Pathway
1. 5,10-methylenetetrahydrofolate reductase (Ferredoxin) Electron bifurcating (MTHFR5)
   H+ + 5,10-Methylenetetrahydrofolate + 2 Nicotinamide adenine dinucleotide - reduced + Ferredoxin (oxidized form 4:2) <=> 5-Methyltetrahydrofolate + 2 Nicotinamide adenine dinucleotide + Ferredoxin (reduced form 4:2)  (cytosol)

Other
1. Ammomnium proton dissociation (NH3c)
   H+ + Ammonia <=> Ammonium  (cytosol)
   Genes: none (spontaneous)

Biomass and maintenance functions
1. Nucleoside-triphosphatase (ATP) (NTP1), EC 3.6.4.9
   ATP + H2O => ADP + H+ + Phosphate  (cytosol)
   Genes: WP_036831032.1 or WP_036832078.1 or WP_036835485.1
2. ATP maintenance requirement (ATPM), EC 3.6.1.15, 3.6.1.3, 3.6.1.5
   ATP + H2O => ADP + H+ + Phosphate  (cytosol)
   Genes: none (spontaneous)

Nitrite metabolism
1. NTRARz
   Nitrate + Reduced thioredoxin => H2O + Nitrite + Oxidized thioredoxin  (cytosol)
   Genes: WP_084600238.1

TCA cycle
1. Pyruvate carboxylase (PC), EC 6.4.1.1
   ATP + Bicarbonate + Pyruvate => ADP + H+ + Oxaloacetate + Phosphate  (cytosol)
   Genes: WP_036832269.1 or WP_036833294.1
2. Pyruvate dehydrogenase (dihydrolipoamide dehydrogenase) reversible (PDHcr), EC 1.8.1.4
   Nicotinamide adenine dinucleotide + Dihydrolipoamide => H+ + Nicotinamide adenine dinucleotide - reduced + Lipoamide  (cytosol)
   Genes: WP_036830778.1

Gluconeogenesis
1. Pyruvate dehydrogenase (lipoamide) (PDHa), EC 1.2.4.1
   H+ + Pyruvate + Lipoamide => CO2 + S-Acetyldihydrolipoamide  (cytosol)
2. Pyruvate dehydrogenase (dihydrolipoamide) reversible (PDHbr), EC 2.3.1.12
   Coenzyme A + S-Acetyldihydrolipoamide <=> Acetyl-CoA + Dihydrolipoamide  (cytosol)

Respiration
1. Polyphosphate kinase (PPK2r)
   ATP + Diphosphate => ADP + Inorganic triphosphate  (cytosol)
   Genes: WP_036833482.1 or WP_052127152.1
2. Polyphosphate kinase (PPKr)
   ATP + Phosphate => ADP + Diphosphate  (cytosol)
   Genes: WP_052127152.1

Vitamins and Cofactor Biosynthesis
1. Phosphopantothenate-cysteine ligase (PPNCL), EC 6.3.2.5
   D-4'-Phosphopantothenate + CTP + L-Cysteine => N-((R)-4-Phosphopantothenoyl)-L-cysteine + CDP + H+ + Phosphate  (cytosol)
   Genes: WP_036832092.1

Alanine, aspartate and glutamate metabolism
1. Serine-pyruvate aminotransferase (SPTc), EC 2.6.1.51
   Pyruvate + L-Serine <=> L-Alanine + Hydroxypyruvate  (cytosol)
   Genes: WP_036835920.1

SUC transport
1. Sucrose transport in via ABC transport (SUCRabc)
   ATP [cytosol] + H2O [cytosol] + Sucrose [extracellular space] => ADP [cytosol] + H+ [cytosol] + Phosphate [cytosol] + Sucrose [cytosol]

Cofactor and Prosthetic Group Metabolism
1. Hydrogen peroxide reductase (thioredoxin) (THIORDXi), EC 1.11.1.16
   Hydrogen peroxide + Reduced thioredoxin => 2 H2O + Oxidized thioredoxin  (cytosol)
   Genes: WP_036830809.1 and WP_036834300.1

Thiamine metabolism
1. Thiaminase (TMN), EC 3.5.99.2
   H2O + Thiamin => 4-Amino-5-hydroxymethyl-2-methylpyrimidine + 4-Methyl-5-(2-hydroxyethyl)-thiazole + H+  (cytosol)
   Genes: WP_036833559.1 or WP_036833712.1

Tryptophan metabolism
1. Tryptophan transaminase (TRPTA), EC 2.6.1.27
   2-Oxoglutarate + L-Tryptophan <=> L-Glutamate + Indolepyruvate  (cytosol)
   Genes: WP_036833492.1 or WP_036836170.1

Aminosugar metabolism
1. UDP-N-acetyl-D-glucosamine 2-epimerase (Hydrolysis) (UAG2EMA), EC 5.1.3.7
   H2O + UDP-N-acetyl-D-glucosamine => N-Acetyl-D-mannosamine + H+ + UDP  (cytosol)
   Genes: WP_036834605.1